Tetrahydrofolate biosynthesis in Alkalilimnicola ehrlichii

Class: Cofactor biosynthesis. Proteins placed by automatic annotation (unreviewed entries).

Sub-pathway: 2-amino-4-hydroxy-6-hydroxymethyl-7,8-dihydropteridine diphosphate from 7,8-dihydroneopterin triphosphate
Step 3 of 4: dihydroneopterin aldolase (EC 4.1.2.25). Genes: CAL65_09395 (A0A3E0WZQ3)
  7,8-dihydroneopterin = 6-hydroxymethyl-7,8-dihydropterin + glycolaldehyde [RHEA:10540]

Sub-pathway: 7,8-dihydrofolate from 2-amino-4-hydroxy-6-hydroxymethyl-7,8-dihydropteridine diphosphate and 4-aminobenzoate
Step 1 of 2: dihydropteroate synthase (EC 2.5.1.15). Genes: CAL65_07230 (A0A3E0X1I4)
  (7,8-dihydropterin-6-yl)methyl diphosphate + 4-aminobenzoate = 7,8-dihydropteroate + diphosphate [RHEA:19949]

Sub-pathway: 5,6,7,8-tetrahydrofolate from 7,8-dihydrofolate
Step 1 of 1: dihydrofolate reductase (EC 1.5.1.3). Genes: CAL65_00245 (A0A3E0X390)
  (6S)-5,6,7,8-tetrahydrofolate + NADP(+) = 7,8-dihydrofolate + NADPH + H(+) [RHEA:15009]

Not placed at a step:
Other members. Genes: CAL65_09390 (A0A3E0WWV6), CAL65_06525 (A0A3E0X1M1)
